Organism: Populus trichocarpa
Source: MapMan bin assignment (PLAZA 5.0)

Genes assigned to this bin (1):
- LOC18097650 (pentatricopeptide repeat-containing protein At3g02330, mitochondrial)

MapMan bin: RNA processing > organelle machinery > RNA modification > C-to-U RNA editing > PPR-type RNA editing factor activities > RNA editing factor (MEF13)
Identifier: 16.11.3.3.4.11
Parent bin: RNA processing > organelle machinery > RNA modification > C-to-U RNA editing > PPR-type RNA editing factor activities
